DNA replication - Adhaeribacter radiodurans
KEGG pathway add03030
Organism: Adhaeribacter radiodurans (Prokaryotes > Bacteria > Bacteroidota > Adhaeribacter)
Projected from a reference pathway through KEGG orthologs, so not all of it need apply to this organism.
Class: Genetic Information Processing > Replication and repair

Genes:
  HUW48_10260: GIY-YIG nuclease family protein [K02342; EC 2.7.7.7]
  HUW48_17585: 3'-5' exonuclease [K02342; EC 2.7.7.7]
  dnaE (HUW48_06130): DNA polymerase III subunit alpha [K02337; EC 2.7.7.7]
  HUW48_06610: DNA polymerase III subunit gamma/tau [K02343; EC 2.7.7.7]
  HUW48_03685: DNA polymerase III subunit delta [K02341; EC 2.7.7.7]
  holA (HUW48_10385): DNA polymerase III subunit delta [K02340; EC 2.7.7.7]
  dnaN (HUW48_13550): DNA polymerase III subunit beta [K02338; EC 2.7.7.7]
  dnaB (HUW48_17575): replicative DNA helicase [K02314; EC 5.6.2.3]
  dnaB (HUW48_21845): replicative DNA helicase [K02314; EC 5.6.2.3]
  HUW48_15660: DNA primase [K02316; EC 2.7.7.101]
  HUW48_02820: single-stranded DNA-binding protein [K03111]
  rnhA (HUW48_07840): ribonuclease HI [K03469; EC 3.1.26.4]
  HUW48_07640: ribonuclease HII [K03470; EC 3.1.26.4]
  polA (HUW48_01475): DNA polymerase I [K02335; EC 2.7.7.7]
  ligA (HUW48_16025): NAD-dependent DNA ligase LigA [K01972; EC 6.5.1.2]
